A KEGG organism pathway
Organism: Kibdelosporangium phytohabitans (Prokaryotes > Bacteria > Actinomycetota > Kibdelosporangium)
Projected from a reference pathway through KEGG orthologs, so not all of it need apply to this organism.

Reactions
* Homogentisate => 4-Maleylacetoacetate. Homogentisate + Oxygen <=> 4-Maleylacetoacetate (R02519, EC 1.13.11.5). Catalysed by homogentisate 1,2-dioxygenase: AOZ06_00715.
* 4-Fumarylacetoacetate => Fumarate + Acetoacetate. Acetoacetate + Fumarate <=> 4-Fumarylacetoacetate + H2O (R01364, EC 3.7.1.2). Catalysed by fumarylacetoacetase: AOZ06_00725.
* Acrylic acid => Propenoyl-CoA. Acetyl-CoA + Acrylic acid <=> Acetate + Propenoyl-CoA (R05509, EC 2.8.3.12). Catalysed by glutaconate CoA-transferase, subunit A: AOZ06_42385; glutaconate CoA-transferase, subunit B: AOZ06_42390.
* Acrylonitrile => Acrylamide. Acrylamide <=> Acrylonitrile + H2O (R05379, EC 4.2.1.84). Catalysed by nitrile hydratase subunit alpha: AOZ06_41875; nitrile hydratase subunit beta: AOZ06_41880, AOZ06_41885.
* Acrylamide => Acrylic acid. Acrylic acid + Ammonia <=> Acrylamide + H2O (R05551, EC 3.5.1.4). Catalysed by amidase: AOZ06_07950, AOZ06_09355, AOZ06_09685, AOZ06_16700, AOZ06_17165, AOZ06_17685, AOZ06_29075, AOZ06_34505, amiE (AOZ06_38745).
* 3-Vinylcatechol => 2-Hydroxy-6-oxoocta-2,4,7-trienoate. 3-Vinylcatechol + Oxygen <=> 2-Hydroxy-6-oxoocta-2,4,7-trienoate (R05404, EC 1.13.11.2). Catalysed by catechol 2,3-dioxygenase: AOZ06_28925.
* Phenylacetonitrile => 2-Phenylacetamide. Phenylacetonitrile + H2O <=> 2-Phenylacetamide (R07854, EC 4.2.1.84). Catalysed by nitrile hydratase subunit alpha: AOZ06_41875; nitrile hydratase subunit beta: AOZ06_41880, AOZ06_41885.
* 2-Phenylacetamide => Phenylacetic acid. 2-Phenylacetamide + H2O <=> Phenylacetic acid + Ammonia (R02540, EC 3.5.1.4). Catalysed by amidase: AOZ06_07950, AOZ06_09355, AOZ06_09685, AOZ06_16700, AOZ06_17165, AOZ06_17685, AOZ06_29075, AOZ06_34505, amiE.

Compounds on the reference map, across all species
Fumarate; Acetoacetate; (S)-Lactate; Acrylic acid; Homogentisate; 2-Hydroxy-2,4-pentadienoate; Phenylacetaldehyde; Lactoyl-CoA; Propenoyl-CoA; 4-Maleylacetoacetate; 4-Fumarylacetoacetate; Acrylamide; Acrylonitrile; 2-Phenylacetamide; 3-Hydroxyphenylacetate; 2-Hydroxyphenylacetate; Styrene; Styrene-cis-2,3-dihydrodiol; 3-Vinylcatechol; Phenylacetic acid; 2-Hydroxy-6-oxoocta-2,4,7-trienoate; Phenylacetonitrile; (Z)-Phenylacetaldehyde oxime; (S)-2-Phenyloxirane

Name of this pathway: Styrene degradation - Kibdelosporangium phytohabitans
KEGG pathway kphy00643
Class: Metabolism > Xenobiotics biodegradation and metabolism

Related pathways
* Citrate cycle (TCA cycle); Phenylalanine metabolism; Benzoate degradation; Pyruvate metabolism; Propanoate metabolism
